Glycerophospholipid metabolism in Candidatus Accumulibacter cognatus

Class: Membrane lipid metabolism. Proteins placed by automatic annotation (unreviewed entries).

Member: glycerol-3-phosphate dehydrogenase [NAD(P)(+)] (EC 1.1.1.94); glycerol-3-phosphate dehydrogenase (NAD(+)) (EC 1.1.1.8). Genes: gpsA (AW06_001157, A0A080M8N3)
  sn-glycerol 3-phosphate + NAD(+) = dihydroxyacetone phosphate + NADH + H(+) [RHEA:11092]
  sn-glycerol 3-phosphate + NADP(+) = dihydroxyacetone phosphate + NADPH + H(+) [RHEA:11096]
